EMBL GEMs Aquamicrobium aerolatum DSM 21857: Membrane bioenergetics
Organism: Aquamicrobium aerolatum DSM 21857
3 reactions and 1 gene.
The model file names no subsystems; reactions are grouped by the subsystem or pathway that their identifiers have in BiGG, VMH, KEGG or MetaCyc, so a group may be only a fragment of its pathway.

reaction | equation | compartment | EC | gene rule | PMID
FMN reductase  NADPH dependent | FMN + H+ + NADPH → NADP+ + Flavin mononucleotide reduced | cytosol | - | - | -
Menauinol oxidase  72 protons | 4 H+ [cytosol] + 0.5 O2 [cytosol] + Menaquinol 7 [cytosol] → H2O [cytosol] + 4 H+ [extracellular space] + Menaquinone 7 [cytosol] | several | - | - | -
NADH dehydrogenase  Menaquinone 7  no proton | H+ + NADH + Menaquinone 7 → NAD+ + Menaquinol 7 | cytosol | - | WP_091524454.1 | -